Hydrogen sulfide biosynthesis in Kordia antarctica

Class: Sulfur metabolism. Proteins placed by automatic annotation (unreviewed entries).

Sub-pathway: sulfite from sulfate
Step 2 of 3: adenylyl-sulfate kinase (EC 2.7.1.25). Genes: cysC (IMCC3317_08070, A0A7L4ZGB5)
  adenosine 5'-phosphosulfate + ATP = 3'-phosphoadenylyl sulfate + ADP + H(+) [RHEA:24152]
